Adenosylcobalamin biosynthesis in Thiolapillus brandeum

Class: Cofactor biosynthesis. Proteins placed by automatic annotation (unreviewed entries).

Sub-pathway: cob(II)yrinate a,c-diamide from sirohydrochlorin (anaerobic route)
Step 10 of 10: cobyrinate a,c-diamide synthase (glutamine-hydrolyzing) (EC 6.3.5.11). Genes: cbiA (TBH_C2450, A0A7U6GKT9)
  cob(II)yrinate + 2 L-glutamine + 2 ATP + 2 H2O = cob(II)yrinate a,c diamide + 2 L-glutamate + 2 ADP + 2 phosphate + 2 H(+) [RHEA:26289]

Sub-pathway: adenosylcobalamin from cob(II)yrinate a,c-diamide
Step 2 of 7: corrinoid adenosyltransferase (EC 2.5.1.17). Genes: TBH_C1079 (A0A7U6GI48)
  2 cob(II)alamin + reduced [electron-transfer flavoprotein] + 2 ATP = 2 adenosylcob(III)alamin + 2 triphosphate + oxidized [electron-transfer flavoprotein] + 3 H(+) [RHEA:28671]
  2 cob(II)yrinate a,c diamide + reduced [electron-transfer flavoprotein] + 2 ATP = 2 adenosylcob(III)yrinate a,c-diamide + 2 triphosphate + oxidized [electron-transfer flavoprotein] + 3 H(+) [RHEA:11528]

Sub-pathway: precorrin-2 from uroporphyrinogen III
Step 1 of 1: uroporphyrinogen-III C-methyltransferase (EC 2.1.1.107); precorrin-2 dehydrogenase (EC 1.3.1.76); sirohydrochlorin ferrochelatase (EC 4.99.1.4). Genes: cysG (TBH_C2432, A0A7U6GKI2)
  uroporphyrinogen III + 2 S-adenosyl-L-methionine = precorrin-2 + 2 S-adenosyl-L-homocysteine + H(+) [RHEA:32459]
  precorrin-2 + NAD(+) = sirohydrochlorin + NADH + 2 H(+) [RHEA:15613]
  siroheme + 2 H(+) = sirohydrochlorin + Fe(2+) [RHEA:24360]
